Organism: Coffea canephora
Source: MapMan bin assignment (PLAZA 5.0)

Genes assigned to this bin (1):
- Cc04_g05610

MapMan bin: Multi-process regulation > phosphatidylinositol and inositol phosphate system > biosynthesis > inositol phosphate kinase activities > inositol polyphosphate multikinase (IPK2)
Identifier: 27.5.1.5.2
Parent bin: Multi-process regulation > phosphatidylinositol and inositol phosphate system > biosynthesis > inositol phosphate kinase activities
